# RNA processing > messenger ribonucleoparticle (mRNP) export > TREX/THO mRNP trafficking complex > regulatory mRNA export factor (ZC11A)

Organism: Triticum aestivum
Source: MapMan bin assignment (PLAZA 5.0)

Genes assigned to this bin (8):
LOC123146359, LOC123190978, LOC123114618, LOC123047322, LOC123129201, LOC123140127, LOC123166567, LOC123055125

Identifier: 16.10.1.6
Parent bin: RNA processing > messenger ribonucleoparticle (mRNP) export > TREX/THO mRNP trafficking complex
